Organism: Gloeobacter violaceus PCC 7421, genome GCF_000011385.1 (Cyanobacteriota); 3 of 3 orthologous groups of one pathway present.

- ThrB, Homoserine kinase (COG0083; EC 2.7.1.39): GLL_RS05840 (WP_011141127.1, 299 aa)
- SrkA, Homoserine kinase (COG2334; EC 2.7.1.39): GLL_RS16525 (WP_011143195.1, 93 aa), GLL_RS20285 (WP_164929414.1, 340 aa)
- ThrC, Threonine synthase (COG0498; EC 4.2.3.1): GLL_RS07630 (WP_011141463.1, 362 aa), GLL_RS10680 (WP_011142060.1, 429 aa), GLL_RS12210 (WP_011142358.1, 395 aa)

Pathway or system: Threonine biosynthesis.
